Threonine biosynthesis in Caminicella sporogenes HV-G

Genome GCF_030166575.1 (Clostridia); 2 of 3 orthologous groups present.

- ThrB, Homoserine kinase (COG0083; EC 2.7.1.39): QNI18_RS01450 (WP_284553592.1, 296 aa)
  L-homoserine + ATP = O-phospho-L-homoserine + ADP + H(+)
- ThrC, Threonine synthase (COG0498; EC 4.2.3.1): QNI18_RS00760 (WP_284553650.1, 178 aa), QNI18_RS01455 (WP_284552993.1, 499 aa)
  O-phospho-L-homoserine + H2O = L-threonine + phosphate
Not found in this genome: SrkA (COG2334)
